Organism: Acer truncatum
Source: MapMan bin assignment (PLAZA 5.0)

Genes assigned to this bin (51):
Atru.chr1.1047, Atru.chr1.1580, Atru.chr1.1583, Atru.chr1.375, Atru.chr1.389, Atru.chr1.518, Atru.chr1.523, Atru.chr10.1344, Atru.chr10.2210, Atru.chr10.2211, Atru.chr11.2106, Atru.chr11.2109, Atru.chr11.343, Atru.chr11.345, Atru.chr11.346, Atru.chr11.350, Atru.chr12.170, Atru.chr13.1085, Atru.chr13.1086, Atru.chr13.1087, Atru.chr13.1090, Atru.chr13.1091, Atru.chr13.1102, Atru.chr13.1858, Atru.chr13.565,
Atru.chr13.926, Atru.chr2.1462, Atru.chr2.1579, Atru.chr2.1580, Atru.chr2.1583, Atru.chr2.1597, Atru.chr2.1598, Atru.chr2.2459, Atru.chr2.2461, Atru.chr2.2464, Atru.chr2.2719, Atru.chr2.2723, Atru.chr3.1318, Atru.chr3.1321, Atru.chr4.2891, Atru.chr5.1011, Atru.chr5.1012, Atru.chr5.2932, Atru.chr5.520, Atru.chr5.521, Atru.chr6.3177, Atru.chr7.1472, Atru.chr8.2388, Atru.chr9.1467, Atru.chr9.1542,
Atru.chr9.2573

MapMan bin: Solute transport > carrier-mediated transport > MOP superfamily > MATE family > metabolite transporter (DTX)
Identifier: 24.2.4.1.1
Parent bin: Solute transport > carrier-mediated transport > MOP superfamily > MATE family
